Pathway: ABC transporters - Nocardia farcinica IFM 10152
KEGG pathway nfa02010
Organism: Nocardia farcinica IFM 10152 (Prokaryotes > Bacteria > Actinomycetota > Nocardia)
Genes are placed on KEGG's reference pathway by orthology. The organism may not use every step.
Class: Environmental Information Processing > Membrane transport

The ATP-binding cassette (ABC) transporters form one of the largest known protein families, and are widespread in bacteria, archaea, and eukaryotes. They couple ATP hydrolysis to active transport of a wide variety of substrates such as ions, sugars, lipids, sterols, peptides, proteins, and drugs. The structure of a prokaryotic ABC transporter usually consists of three components; typically two integral membrane proteins each having six transmembrane segments, two peripheral proteins that bind and hydrolyze ATP, and a periplasmic (or lipoprotein) substrate-binding protein. Many of the genes for the three components form operons as in fact observed in many bacterial and archaeal genomes. On the other hand, in a typical eukaryotic ABC transporter, the membrane spanning protein and the ATP-binding protein are fused, forming a multi-domain protein with the membrane-spanning domain (MSD) and the nucleotide-binding domain (NBD).

Interactions and regulation (reference wiring, genes placed by orthology):
  Key: -> activation, -| inhibition, => induced expression, =| repressed expression, --- binding, -+- dissociation, ..> indirect effect, -/- lost interaction, ... state change.
  Sulfate/Thiosulfate is linked to the complex of NFA_14070 [cysA] + NFA_14060 [cysW] + NFA_14050 [cysU] (relation type not given)
  Orthophosphate is linked to the complex of pstB + pstA + pstC + pstS/NFA_41790 [pstS] (relation type not given)
  Orthophosphoric monoester is linked to the complex of phnC + phnE + phnD (relation type not given)
  Lipopolysaccharide is linked to the complex of NFA_2180 [wzt] + NFA_2190 [wzm] (relation type not given)
  Alkanesulfonate is linked to the complex of NFA_11510 [ssuB] group (NFA_11510 [ssuB], NFA_18280 [ssuB], NFA_24420 [ssuB], NFA_43400 [ssuB]) + NFA_11500 [ssuC] group (NFA_11500 [ssuC], NFA_18270 [ssuC], NFA_24430 [ssuC], NFA_43390 [ssuC]) + NFA_11490 [ssuA] group (NFA_11490 [ssuA], NFA_11560 [ssuA], NFA_18260 [ssuA], NFA_24440 [ssuA], NFA_43430 [ssuA]) (relation type not given)
  Fe3+ is linked to the complex of NFA_22580 [afuC] + NFA_22590 [afuB] + NFA_22560 [afuA] (relation type not given)
  Molybdate is linked to the complex of NFA_43300 [modC] + NFA_43290 [modB] + NFA_43280 [modA] (relation type not given)
  L-Glutamate is linked to the complex of NFA_38360 [gluA] + NFA_38390 [gluD] + NFA_38380 [gluC] + NFA_38370 [gluB] (relation type not given)
  Maltose/Maltodextrin is linked to NFA_55400 [msmX] (relation type not given)
  Betaine/Choline/L-Proline is linked to the complex of NFA_30810 [opuA]/NFA_32520 [opuA] + NFA_30800 [opuBD] group (NFA_30800 [opuBD], NFA_30820 [opuBD], NFA_32510 [opuBD], NFA_32530 [opuBD]) + NFA_30790 [opuC]/NFA_32500 [opuC]/NFA_47080 [opuC] (relation type not given)
  Galactose oligosaccharide/Cyclomaltodextrin/Maltodextrin is linked to NFA_55400 [msmX] (relation type not given)
  L-Valine/L-Leucine/L-Isoleucine is linked to the complex of NFA_18740 [livG]/NFA_33610 [livF] + NFA_18740 [livG] + NFA_18730 [livM] + NFA_18720 [livH] + NFA_18710 [livK]/NFA_33630 [livK] (relation type not given)
  Melibiose/Raffinose/Isomaltotriose is linked to NFA_55400 [msmX] (relation type not given)
  Mannitol/D-Sorbitol is linked to NFA_55400 [msmX] (relation type not given)
  D-Methionine is linked to the complex of NFA_44090 [metN] + NFA_44100 [metI] + NFA_44080 [metQ] (relation type not given)
  Urea is linked to the complex of NFA_52580 [urtE] + NFA_52570 [urtD] + NFA_52560 [urtC] + NFA_52550 [urtB] + NFA_52540 [urtA]/NFA_5690 [urtA]/NFA_7540 [urtA] (relation type not given)
  Sucrose/Maltose/alpha,alpha-Trehalose is linked to NFA_55400 [msmX] (relation type not given)
  alpha,alpha-Trehalose/Maltose is linked to the complex of NFA_55480 [thuG] + NFA_55470 [thuF] + NFA_55460 [thuE] (relation type not given)
  Glutathione is linked to the complex of NFA_1670 [gsiA] + NFA_1680 [gsiD] + NFA_1690 [gsiC] + NFA_1650 [gsiB]/NFA_1660 [gsiB] (relation type not given)
  Cellobiose is linked to NFA_55400 [msmX] (relation type not given)
  alpha-1,5-L-Arabinobiose/alpha-1,5-L-Arabinotriose/alpha-1,5-L-Arabinotetraose is linked to NFA_55400 [msmX] (relation type not given)
  Chitobiose is linked to NFA_55400 [msmX] (relation type not given)
  Phospholipid is linked to the complex of NFA_20200 [mlaF]/NFA_51100 [mlaF] + yrbE2A group (yrbE2A, yrbE2B, yrbE3B, yrbE3A, yrbE4B, yrbE4A, yrbE5B, yrbE5A, yrbE1A, yrbE1B, yrbE6B, yrbE6A) + mce2A group (mce2A, mce2B, mce2C, mce2D, mce2E, mce2F, mce7A, mce3F, mce3E, mce3D, mce3C, mce3B, mce3A, mce4F, mce4E, mce4D, mce4C, mce4B, mce4A, mce5F, mce5E, mce5D, mce5C, mce5B, mce5A, mce1A, mce1B, mce1C, mce1D, mce1E, mce1F, mce6F, mce6E, mce6D, mce6C, mce6B, mce6A) (relation type not given)
  Manganese is linked to the complex of NFA_24350 [mntA] + NFA_24360 [mntB] + NFA_24340 [mntC] (relation type not given)
  Coelichelin/Fe-enterobactin is linked to the complex of NFA_7720 [fagD] + NFA_25210 [fepD] + NFA_25190 [fepC] + NFA_25200 [fepG] (relation type not given)
  D-Glucose/D-Mannose is linked to NFA_55400 [msmX] (relation type not given)
  Biotin is linked to NFA_6800 [ecfT] (relation type not given)

Genes:
  NFA_14040: putative transporter [K23163]
  NFA_14050: putative sulfate ABC transporter permease [K02046]
  NFA_14060: putative sulfate ABC transporter permease [K02047]
  NFA_14070: putative sulfate ABC transporter ATP-binding protein [K02045; EC 7.3.2.3]
  NFA_11490: putative ABC transporter substrate-binding protein [K15553]
  NFA_11560: hypothetical protein [K15553]
  NFA_18260: hypothetical protein [K15553]
  NFA_24440: hypothetical protein [K15553]
  NFA_43430: hypothetical protein [K15553]
  NFA_11500: putative ABC transporter membrane protein [K15554]
  NFA_18270: putative transporter [K15554]
  NFA_24430: putative ABC transporter permease [K15554]
  NFA_43390: putative transporter [K15554]
  NFA_11510: putative ABC transporter ATP-binding protein [K15555; EC 7.6.2.14]
  NFA_18280: putative ABC transporter ATP-binding protein [K15555; EC 7.6.2.14]
  NFA_24420: putative ABC transporter ATP-binding protein [K15555; EC 7.6.2.14]
  NFA_43400: putative ABC transporter ATP-binding protein [K15555; EC 7.6.2.14]
  NFA_43280: putative transporter [K02020]
  NFA_43290: putative transporter [K02018]
  NFA_43300: putative ABC transporter ATP-binding protein [K02017; EC 7.3.2.5]
  NFA_22560: putative transporter [K02012]
  NFA_22590: putative transporter [K02011]
  NFA_22580: putative ABC transporter ATP-binding protein [K02010; EC 7.2.2.7]
  NFA_30790: putative transporter [K05845]
  NFA_32500: putative transporter permease [K05845]
  NFA_47080: putative transporter substrate-binding protein [K05845]
  NFA_30800: putative transporter [K05846]
  NFA_30820: putative transporter permease [K05846]
  NFA_32510: putative ABC transporter permease [K05846]
  NFA_32530: putative transporter [K05846]
  NFA_30810: putative ABC transporter ATP-binding protein [K05847; EC 7.6.2.9]
  NFA_32520: putative ABC transporter ATP-binding protein [K05847; EC 7.6.2.9]
  NFA_55400: putative ABC transporter ATP-binding protein [K10112; EC 7.5.2.-]
  NFA_55460: putative transporter substrate-binding protein [K10236]
  NFA_55470: putative transporter [K10237]
  NFA_55480: putative transporter [K10238]
  mce2A (NFA_11150): putative Mce family protein [K02067]
  mce2B (NFA_11160): putative Mce family protein [K02067]
  mce2C (NFA_11170): putative Mce family protein [K02067]
  mce2D (NFA_11180): putative Mce family protein [K02067]
  mce2E (NFA_11190): putative Mce family protein [K02067]
  mce2F (NFA_11200): putative Mce family protein [K02067]
  mce7A (NFA_25900): putative Mce family protein [K02067]
  mce3F (NFA_29710): putative Mce family protein [K02067]
  mce3E (NFA_29720): putative Mce family protein [K02067]
  mce3D (NFA_29730): putative Mce family protein [K02067]
  mce3C (NFA_29740): putative Mce family protein [K02067]
  mce3B (NFA_29750): putative Mce family protein [K02067]
  mce3A (NFA_29760): putative Mce family protein [K02067]
  mce4F (NFA_50470): putative Mce family protein [K02067]
  mce4E (NFA_50480): putative Mce family protein [K02067]
  mce4D (NFA_50490): putative Mce family protein [K02067]
  mce4C (NFA_50500): putative Mce family protein [K02067]
  mce4B (NFA_50510): putative Mce family protein [K02067]
  mce4A (NFA_50520): putative Mce family protein [K02067]
  mce5F (NFA_51020): putative Mce family protein [K02067]
  mce5E (NFA_51030): putative Mce family protein [K02067]
  mce5D (NFA_51040): putative Mce family protein [K02067]
  mce5C (NFA_51050): putative Mce family protein [K02067]
  mce5B (NFA_51060): putative Mce family protein [K02067]
  mce5A (NFA_51070): putative Mce family protein [K02067]
  mce1A (NFA_5370): putative Mce family protein [K02067]
  mce1B (NFA_5380): putative Mce family protein [K02067]
  mce1C (NFA_5390): putative Mce family protein [K02067]
  mce1D (NFA_5400): putative Mce family protein [K02067]
  mce1E (NFA_5410): putative Mce family protein [K02067]
  mce1F (NFA_5420): putative Mce family protein [K02067]
  mce6F (NFA_56260): putative Mce family protein [K02067]
  mce6E (NFA_56270): putative Mce family protein [K02067]
  mce6D (NFA_56280): putative Mce family protein [K02067]
  mce6C (NFA_56290): putative Mce family protein [K02067]
  mce6B (NFA_56300): putative Mce family protein [K02067]
  mce6A (NFA_56310): putative Mce family protein [K02067]
  yrbE2A (NFA_11130): putative YrbE family protein [K02066]
  yrbE2B (NFA_11140): putative YrbE family protein [K02066]
  yrbE3B (NFA_29770): putative YrbE family protein [K02066]
  yrbE3A (NFA_29780): putative YrbE family protein [K02066]
  yrbE4B (NFA_50530): putative YrbE family protein [K02066]
  yrbE4A (NFA_50540): putative YrbE family protein [K02066]
  yrbE5B (NFA_51080): putative YrbE family protein [K02066]
  yrbE5A (NFA_51090): putative YrbE family protein [K02066]
  yrbE1A (NFA_5350): putative YrbE family protein [K02066]
  yrbE1B (NFA_5360): putative YrbE family protein [K02066]
  yrbE6B (NFA_56320): putative YrbE family protein [K02066]
  yrbE6A (NFA_56330): putative YrbE family protein [K02066]
  NFA_20200: putative ABC transporter ATP-binding protein [K02065]
  NFA_51100: putative ABC transporter ATP-binding protein [K02065]
  NFA_41790: putative phosphate-binding protein [K02040]
  pstS (NFA_6000): putative phosphate transporter phosphate-binding protein [K02040]
  pstC (NFA_6010): putative phosphate transporter permease protein [K02037]
  pstA (NFA_6020): putative phosphate transporter permease protein [K02038]
  pstB (NFA_6030): putative phosphate transporter ATP-binding protein [K02036; EC 7.3.2.1]
  phnD (NFA_35300): putative phosphate transporter phosphate-binding protein [K02044]
  phnE (NFA_35280): putative phosphate transporter permease protein [K02042]
  phnC (NFA_35290): putative phosphate transporter ATP-binding protein [K02041; EC 7.3.2.2]
  NFA_38370: putative glutamate transporter glutamate-binding protein [K10005]
  NFA_38380: putative glutamate transporter [K10006]
  NFA_38390: putative glutamate transporter permease protein [K10007]
  NFA_38360: putative glutamate ABC transporter ATP-binding protein [K10008; EC 7.4.2.1]
  NFA_18710: putative transporter [K01999]
  NFA_33630: hypothetical protein [K01999]
  NFA_18720: putative branched-chain amino acid transporter permease protein [K01997]
  NFA_18730: putative branched-chain amino acid transporter component [K01998]
  NFA_18740: putative branched-chain amino acid transporter ATP-binding protein [K01995, K01996]
  NFA_33610: putative ABC transporter ATP-binding protein [K01996]
  NFA_44080: putative lipoprotein [K02073]
  NFA_44100: putative ABC transporter permease protein [K02072]
  NFA_44090: putative ABC transporter ATP-binding protein [K02071]
  NFA_52540: hypothetical protein [K11959]
  NFA_5690: putative regulator [K11959]
  NFA_7540: putative regulator [K11959]
  NFA_52550: putative branched-chain amino acid transporter [K11960]
  NFA_52560: putative branched-chain amino acid transporter [K11961]
  NFA_52570: putative ABC transporter ATP-binding protein [K11962]
  NFA_52580: putative ABC transporter ATP-binding protein [K11963]
  NFA_1650: putative ABC transporter substrate-binding protein [K13889]
  NFA_1660: putative ABC transporter [K13889]
  NFA_1690: putative ABC transporter permease [K13890]
  NFA_1680: putative ABC transporter permease [K13891]
  NFA_1670: putative ABC transporter ATP-binding protein [K13892]
  NFA_7720: putative ferric nocobactin-binding protein [K25286]
  NFA_25210: putative iron transporter [K23186]
  NFA_25200: putative iron transporter [K23187]
  NFA_25190: putative iron transporter ATP-binding protein [K23188; EC 7.2.2.17, 7.2.2.-]
  NFA_24340: putative ABC transporter substrate-binding protein [K11601]
  NFA_24360: putative ABC transporter membrane protein [K11602]
  NFA_24350: putative ABC transporter ATP-binding protein [K11603; EC 7.2.2.5]
  NFA_6800: putative ABC transporter [K16785]
  NFA_2190: putative ABC transporter membrane protein [K09690]
  NFA_2180: putative ABC transporter ATP-binding protein [K09691; EC 7.5.2.14]
  ftsX (NFA_44840): putative cell division membrane protein [K09811]
  ftsE (NFA_44850): putative cell division ABC transporter ATP-binding protein [K09812]
  NFA_28010: putative ABC transporter [K14698; EC 7.-.-.-]
  NFA_31420: putative ABC transporter [K14698; EC 7.-.-.-]
  NFA_33140: putative ABC transporter [K14698; EC 7.-.-.-]
  NFA_7510: putative ABC transporter [K14698; EC 7.-.-.-]
  NFA_28020: putative ABC transporter [K14699; EC 7.-.-.-]
  NFA_31430: putative ABC transporter [K14699; EC 7.-.-.-]
  NFA_33130: putative ABC transporter [K14699; EC 7.-.-.-]
  NFA_7520: putative ABC transporter [K14699; EC 7.-.-.-]
  NFA_2630: putative ABC transporter [K18887]
  NFA_2640: putative ABC transporter [K18888]
  NFA_5880: putative ABC transporter ATP-binding protein [K16012]
  NFA_5870: putative ABC transporter ATP-binding protein [K16013]
  NFA_24920: putative ABC transporter ATP-binding protein [K18230]
  NFA_35390: putative ABC transporter ATP-binding protein [K18230]
  NFA_49280: putative ABC transporter ATP-binding protein [K06160]
  NFA_7730: putative ABC transporter ATP-binding protein [K02471]

Compounds on the reference map, across all species:
Orthophosphate; L-Glutamate; D-Glucose; Heme; Manganese; Glycine; Zinc cation; L-Alanine; L-Lysine; L-Aspartate; Glutathione; Sulfate; L-Arginine; L-Glutamine; L-Serine; Copper; L-Ornithine; L-Phenylalanine; Urea; Nitrite; Sucrose; sn-Glycerol 3-phosphate; D-Fructose; Oligopeptide; Dipeptide; Choline; Glycerol; Biotin; D-Ribose; L-Leucine; Putrescine; L-Histidine; myo-Inositol; N-Acetyl-D-glucosamine; L-Proline; L-Amino acid; D-Mannose; Cobalt ion; D-Xylose; L-Valine; Cellobiose; L-Threonine; Maltose; Adenosine; Lactose; Nitrate; Taurine; Riboflavin; L-Arabinose; HCO3-; Nickel; Inosine; Uridine; Spermidine; Thiosulfate; Deoxyguanosine; D-Galacturonate; Lipopolysaccharide; Thiamine; Xylitol; Guanosine; Mannitol; L-Isoleucine; 5-Aminolevulinate; Pectate; Cytidine; Carnitine; L-Cystine; Raffinose; Erythritol; Deoxyuridine; Deoxyadenosine; Betaine; D-Sorbitol; D-Methionine; Phospholipid; Deoxycytidine; Choline sulfate; Cyclomaltodextrin; alpha,alpha-Trehalose; Orthophosphoric monoester; Hydroxyproline; Inositol 1-phosphate; 4-Trimethylammoniobutanoate; 4-Amino-5-hydroxymethyl-2-methylpyrimidine; Sodium cation; Cyanate; D-Allose; Phthalate; Xylobiose; Bacitracin; Chitobiose; Nopaline; D-Rhamnose; Xanthosine; Lipoprotein; Maltotriose; Maltodextrin; Oleandomycin; Isomaltotriose; Digalacturonate; 2-Aminoethylphosphonate; Galactose oligosaccharide; Methyl beta-D-galactoside; (E)-4-(Trimethylammonio)but-2-enoate; Octopine; Ciprofloxacin; Melibiose; Deoxyinosine; Vitamin B12; Fe(III)hydroxamate; Fe(III)dicitrate; Fe-enterobactin; Molybdate; Norfloxacin; Capsular polysaccharide; Lipo-oligosaccharide; Teichoic acid; Hemine; Sparfloxacin; Moxifloxacin; Polymyxin B; Colistin sulfate; Fe2+; Fe3+; Alkanesulfonate; Coelichelin; AI-2; Mannopine; Nickel(2+); N-Formyl-4-amino-5-aminomethyl-2-methylpyrimidine; alpha-1,5-L-Arabinobiose; alpha-1,5-L-Arabinotriose; alpha-1,5-L-Arabinotetraose; Aldotetraouronic acid; Tungstate; D-Galactofuranose; S-Methyl-L-cysteine; Maltotetraose
